A KEGG organism pathway
Organism: Saccharopolyspora sp. ASAGF58 (Prokaryotes > Bacteria > Actinomycetota > Saccharopolyspora)
Genes are placed on KEGG's reference pathway by orthology. The organism may not use every step.

[Genes]
  secY (FDZ84_08850): preprotein translocase subunit SecY [K03076]
  secE (FDZ84_09120): preprotein translocase subunit SecE [K03073]
  secG (FDZ84_02385): preprotein translocase subunit SecG [K03075]
  secD (FDZ84_02985): protein translocase subunit SecD [K03072]
  secF (FDZ84_02980): protein translocase subunit SecF [K03074]
  yajC (FDZ84_02990): preprotein translocase subunit YajC [K03210]
  yidC (FDZ84_11895): membrane protein insertase YidC [K03217]
  yidC (FDZ84_16370): membrane protein insertase YidC [K03217]
  secA (FDZ84_07105): preprotein translocase subunit SecA [K03070; EC 7.4.2.8]
  FDZ84_05270: signal recognition particle protein [K03106; EC 3.6.5.4]
  ffs (FDZ84_13150): signal recognition particle sRNA small type [K01983]
  ftsY (FDZ84_05305): signal recognition particle-docking protein FtsY [K03110]
  FDZ84_20890: ArsA family ATPase [K01551; EC 7.3.2.7, 7.3.-.-]
  tatA (FDZ84_01880): twin-arginine translocase TatA/TatE family subunit [K03116]
  tatA (FDZ84_36530): twin-arginine translocase TatA/TatE family subunit [K03116]
  tatB (FDZ84_16890): Sec-independent protein translocase subunit TatB [K03117]
  tatB (FDZ84_36525): Sec-independent protein translocase subunit TatB [K03117]
  tatC (FDZ84_01875): twin-arginine translocase subunit TatC [K03118]
  lepB (FDZ84_05225): signal peptidase I [K03100; EC 3.4.21.89]
  FDZ84_04140: signal peptidase II [K03101; EC 3.4.23.36]

Name of this pathway: Protein export - Saccharopolyspora sp. ASAGF58
KEGG pathway sacg03060
Class: Genetic Information Processing > Folding, sorting and degradation
